AMP biosynthesis via de novo pathway in Brachybacterium avium

Class: Purine metabolism. Proteins placed by automatic annotation (unreviewed entries).

Sub-pathway: AMP from IMP
Step 1 of 2: adenylosuccinate synthase (EC 6.3.4.4). Genes: purA (CFK39_12480, A0A220UFK4)
  IMP + L-aspartate + GTP = N(6)-(1,2-dicarboxyethyl)-AMP + GDP + phosphate + 2 H(+) [RHEA:15753]
